# Sulfur relay system - Lactiplantibacillus argentoratensis
KEGG pathway larg04122
Organism: Lactiplantibacillus argentoratensis (Prokaryotes > Bacteria > Bacilli > Lactiplantibacillus)
Genes are placed on KEGG's reference pathway by orthology. The organism may not use every step.
Class: Genetic Information Processing > Folding, sorting and degradation

Ubiquitin and ubiquitin-like proteins (Ubls) are signalling messengers that control many cellular functions, such as cell proliferation, apoptosis, and DNA repair. It is suggested that Ub-protein modification evolved from prokaryotic sulfurtransfer systems. Molybdenum cofactor (Moco) and thiamin are sulfur-containing cofactors whose biosynthesis includes a key sulfur transfer step that uses unique sulfur carrier proteins, MoaD and ThiS. Ubiquitin, MoaD, and ThiS are all structurally related proteins whose C-termini are activated through adenylation by homologous E1-like enzymes. s2T biosynthesis may share similar chemistry with Moco and thiamin synthesis. In Saccharomyces cerevisiae, Urm1 and Uba4 function as part of a ubl protein conjugation system, though they have sequence homology to bacterial sulfur-transfer enzymes and the ability to function in sulfur transfer.

[Interactions and regulation (reference wiring, genes placed by orthology)]
LPA65_08700 [iscS]/LPA65_09450 [iscS] activates thiI.

[Genes]
LPA65_08700: cysteine desulfurase [K04487; EC 2.8.1.7]
LPA65_09450: cysteine desulfurase [K04487; EC 2.8.1.7]
mnmA (LPA65_08690): tRNA 2-thiouridine(34) synthase MnmA [K00566; EC 2.8.1.13]
thiI (LPA65_09445): tRNA 4-thiouridine(8) synthase ThiI [K03151; EC 2.8.1.4]
